ornithine-citrulline shuttle

Organism: Zea mays CML228
Source: MaizeGDB_E2P2_CML228 E2P2 pathway table (computationally predicted pathway/genome database)

Reactions in order:
1. ammonium + L-glutamate + ATP => H+ + L-glutamine + ADP + phosphate (EC 6.3.1.2; GLUTAMINESYN-RXN)
   enzyme: glutamine synthetase, encoded by Zm00022ab009100, Zm00022ab047290, Zm00022ab055480, Zm00022ab164220, Zm00022ab192740, Zm00022ab257920, Zm00022ab296080, Zm00022ab326240, Zm00022ab405170, Zm00022ab439280
2. 2 ATP + L-glutamine + hydrogen carbonate + H2O => L-glutamate + carbamoyl phosphate + 2 ADP + phosphate + 2 H+ (EC 6.3.5.5; CARBPSYN-RXN)
   enzyme: carbamoyl-phosphate synthase (glutamine-hydrolyzing), encoded by Zm00022ab161630, Zm00022ab190940, Zm00022ab256130, Zm00022ab363060
3. L-ornithine + carbamoyl phosphate <=> H+ + L-citrulline + phosphate (EC 2.1.3.3; ORNCARBAMTRANSFER-RXN)
   enzyme: ornithine carbamoyltransferase, encoded by Zm00022ab022350, Zm00022ab127560, Zm00022ab176150, Zm00022ab190560, Zm00022ab203340, Zm00022ab228250, Zm00022ab255910, Zm00022ab347890, Zm00022ab408890, Zm00022ab411330, Zm00022ab425590, Zm00022ab425610
   follows step 8
4. L-citrulline [in] => L-citrulline [out] (TRANS-RXN-227)
   no enzyme is linked to this step in the database
5. L-citrulline [in] => L-citrulline [out] (TRANS-RXN-228)
   no enzyme is linked to this step in the database
6. H+ + L-citrulline + phosphate => L-ornithine + carbamoyl phosphate (EC 2.1.3.3; RXN-13482)
   no enzyme is linked to this step in the database
7. L-ornithine [in] => L-ornithine [out] (TRANS-RXN-229)
   no enzyme is linked to this step in the database
8. L-ornithine [in] => L-ornithine [out] (TRANS-RXN-230)
   no enzyme is linked to this step in the database
9. carbamoyl phosphate + ADP + H2O + H+ <=> ammonium + hydrogen carbonate + ATP (EC 2.7.2.2; CARBAMATE-KINASE-RXN)
   no enzyme is linked to this step in the database
   follows step 6

Genes (26): Zm00022ab009100, Zm00022ab047290, Zm00022ab055480, Zm00022ab164220, Zm00022ab192740, Zm00022ab257920, Zm00022ab296080, Zm00022ab326240, Zm00022ab405170, Zm00022ab439280, Zm00022ab161630, Zm00022ab190940, Zm00022ab256130, Zm00022ab363060, Zm00022ab022350, Zm00022ab127560, Zm00022ab176150, Zm00022ab190560, Zm00022ab203340, Zm00022ab228250, Zm00022ab255910, Zm00022ab347890, Zm00022ab408890, Zm00022ab411330, Zm00022ab425590, Zm00022ab425610

Identifier: PWY-7060
Pathway class: Photosynthesis
Linked pathways: CO2 -> Calvin-Benson-Bassham cycle

Summary (from the reference record of this pathway):
In plants photorespiratory glycine oxidation in leaf mitochondria yields ammonia in large amounts. The excessive amount of cytotoxic ammonia inside mitochondria is refixed into glutamate in the chloroplasts [PMID 19555410] since the critical enzyme glutamate synthase (GOGAT) is exclusively located in the chloroplasts. However our knowledge about how ammonia is shuffled from mitochondria into chloroplasts is incomplete. The original thoughts are that ammonia itself is either actively or passively transported into chloroplasts and it is in the chloroplasts where ammonia is refixed. Two other proposals emerged since the discovery of a mitochondrial localized glutamine synthase which suggested that ammonia is refixed into glutamine within mitochondria [PMID 15273293] and transported, in the form of either glutamine [PMID 16143558] or citrulline [PMID 15273293, 8278506] into chloroplasts thereafter. In the form of citrulline, the ornithine-citrulline shuttle not only transfers ammonia from mitochondria to chloroplasts, it also simultaneously transfers one molecule of CO2 that is released from photorespiration back into chloroplasts for refixation. However, this proposed dual-functional shuttle comes with an energy cost. Comparing to the conventional proposal of direct ammonia transfer, it would consume two additional molecules of ATP. On the other hand, the glutamine-glutamate shuttle although only transfers ammonia would not cost any additional energy [PMID 16143558]. Up to date, there is not enough evidence to distinguish which one(s) of the three scenarios operate in vivo.
